EMBL GEMs Mycobacterium shimoidei DSM 44152: Cysteine Metabolism
Organism: Mycobacterium shimoidei DSM 44152
8 reactions and 14 genes.
The model file names no subsystems; reactions are grouped by the subsystem or pathway that their identifiers have in BiGG, VMH, KEGG or MetaCyc, so a group may be only a fragment of its pathway.

reaction | equation | compartment | EC | gene rule | PMID
Alanyl aminopeptidase (cys-gly) | Cys-Gly + H2O => L-Cysteine + Glycine | cytosol | 3.4.13.18 | WP_069394558.1 or WP_069396274.1 | -
Sulfate adenyltransferase | ATP + GTP + H2O + Sulfate => Adenosine 5'-phosphosulfate + GDP + Phosphate + Diphosphate | cytosol | 2.7.7.4 | WP_069395678.1 or (WP_069395443.1 and WP_069395444.1) | -
Adenylyl-sulfate kinase | Adenosine 5'-phosphosulfate + ATP => ADP + H+ + 3'-Phosphoadenylyl sulfate | cytosol | 2.7.1.25 | WP_069395443.1 and WP_069395444.1 | -
Phosphoadenylyl-sulfate reductase (thioredoxin) | 3'-Phosphoadenylyl sulfate + Reduced thioredoxin => 2 H+ + Adenosine 3',5'-bisphosphate + Sulfite + Oxidized thioredoxin | cytosol | 1.8.4.8 | WP_069394089.1 or WP_069394613.1 or WP_069396446.1 | -
3',5'-bisphosphate nucleotidase | H2O + Adenosine 3',5'-bisphosphate => AMP + Phosphate | cytosol | 3.1.3.7 | WP_069398120.1 or WP_084226389.1 | -
Phosphoadenylyl-sulfate reductase (glutaredoxin) | Glutaredoxin (reduced) + 3'-Phosphoadenylyl sulfate => Glutaredoxin (oxidized) + 2 H+ + Adenosine 3',5'-bisphosphate + Sulfite | cytosol | 1.8.4.8 | WP_069396550.1 | -
Serine O-acetyltransferase | Acetyl-CoA + L-Serine <=> O-Acetyl-L-serine + CoA | cytosol | 2.3.1.30 | WP_069396435.1 | -
Cysteine synthase | O-Acetyl-L-serine + Hydrogen sulfide => Acetate + L-Cysteine + H+ | cytosol | 2.5.1.65 | WP_069394362.1 or WP_069394680.1 | -